Coenzyme metabolism > chlorophyll metabolism > chlorophyll biosynthesis > Mg-protoporphyrin IX monomethylester cyclase complex > catalytic component CRD1
Solanum tuberosum, MapMan bin assignment (PLAZA 5.0)

Identifier: 7.13.1.3.1
Parent bin: Coenzyme metabolism > chlorophyll metabolism > chlorophyll biosynthesis > Mg-protoporphyrin IX monomethylester cyclase complex

Genes assigned to this bin (1):
- LOC102600334 (magnesium-protoporphyrin IX monomethyl ester [oxidative] cyclase, chloroplastic)
